Organism: Loigolactobacillus bifermentans DSM 20003. Proteins placed by automatic annotation (unreviewed entries).

Sub-pathway: S-adenosyl-L-methionine from L-methionine
Step 1 of 1: methionine adenosyltransferase (EC 2.5.1.6). Genes: metK (FC07_GL002129, A0A0R1GEH2)
  L-methionine + ATP + H2O = S-adenosyl-L-methionine + phosphate + diphosphate [RHEA:21080]

Pathway: S-adenosyl-L-methionine biosynthesis (amino-acid biosynthesis) in Loigolactobacillus bifermentans DSM 20003.
